Phosphatidylinositol signaling pathway in Pteropus vampyrus

Class: Signal transduction. Proteins placed by automatic annotation (unreviewed entries).

Member. Genes: INPP4A (A0A6P3REU8)
  1D-myo-inositol 3,4-bisphosphate + H2O = 1D-myo-inositol 3-phosphate + phosphate [RHEA:43388]
  1D-myo-inositol 1,3,4-trisphosphate + H2O = 1D-myo-inositol 1,3-bisphosphate + phosphate [RHEA:43392]
Member. Genes: INPP4A (A0A6P6BY94)
  1D-myo-inositol 1,3,4-trisphosphate + H2O = 1D-myo-inositol 1,3-bisphosphate + phosphate [RHEA:43392]
  1D-myo-inositol 3,4-bisphosphate + H2O = 1D-myo-inositol 3-phosphate + phosphate [RHEA:43388]
